Organism: Gramella jeungdoensis. Proteins placed by automatic annotation (unreviewed entries).

Sub-pathway: menaquinol from 1,4-dihydroxy-2-naphthoate
Step 1 of 2: 1,4-dihydroxy-2-naphthoate polyprenyltransferase (EC 2.5.1.74). Genes: menA (E2488_14685, A0A4Y8ANV4)
  an all-trans-polyprenyl diphosphate + 1,4-dihydroxy-2-naphthoate + H(+) = a 2-demethylmenaquinol + CO2 + diphosphate [RHEA:26478]
Step 2 of 2: demethylmenaquinone methyltransferase (EC 2.1.1.163). Genes: ubiE (E2488_06435, A0A4Y8ATE6)
  a 2-demethylmenaquinol + S-adenosyl-L-methionine = a menaquinol + S-adenosyl-L-homocysteine + H(+) [RHEA:42640]

Not placed at a step:
Member: 2-succinyl-5-enolpyruvyl-6-hydroxy-3-cyclohexene-1-carboxylic-acid synthase (EC 2.2.1.9). Genes: menD (E2488_00725, A0A4Y8AV60)
  isochorismate + 2-oxoglutarate + H(+) = 5-enolpyruvoyl-6-hydroxy-2-succinyl-cyclohex-3-ene-1-carboxylate + CO2 [RHEA:25593]
Member: 1,4-dihydroxy-2-naphthoyl-CoA synthase (EC 4.1.3.36). Genes: menB (E2488_00760, A0A4Y8AV35)
  2-succinylbenzoyl-CoA + H(+) = 1,4-dihydroxy-2-naphthoyl-CoA + H2O [RHEA:26562]

Pathway: menaquinone biosynthesis (quinol/quinone metabolism) in Gramella jeungdoensis.
